# Secondary metabolism > terpenoids > carotenoid biosynthesis > carotenes > carotenoid isomerase (CrtISO)

Organism: Chenopodium quinoa
Source: MapMan bin assignment (PLAZA 5.0)

Genes assigned to this bin (2):
- LOC110688863 (prolycopene isomerase, chloroplastic-like)
- LOC110739864 (prolycopene isomerase, chloroplastic-like)

Identifier: 9.1.6.1.7
Parent bin: Secondary metabolism > terpenoids > carotenoid biosynthesis > carotenes
